RNA polymerase in Trichothermofontia sichuanensis B231

Genome GCF_026240635.1 (Cyanobacteriota); 7 of 16 orthologous groups present.

- RpoA, DNA-directed RNA polymerase, alpha subunit/40 kD subunit (COG0202): OOK60_RS09830 (WP_282560890.1, 326 aa)
- RpoB, DNA-directed RNA polymerase, beta subunit/140 kD subunit (COG0085): OOK60_RS16035 (WP_265901499.1, 1102 aa)
- RpoC, DNA-directed RNA polymerase, beta' subunit/160 kD subunit (COG0086): OOK60_RS16025 (WP_265901497.1, 1353 aa), OOK60_RS16030 (WP_265901498.1, 645 aa)
- RpoD, DNA-directed RNA polymerase, sigma subunit (sigma70/sigma32) (COG0568): OOK60_RS05405 (WP_265903338.1, 318 aa), OOK60_RS06185 (WP_265903482.1, 325 aa), OOK60_RS06585 (WP_265903555.1, 429 aa), OOK60_RS07310 (WP_265903691.1, 307 aa), OOK60_RS14885 (WP_315862860.1, 384 aa), OOK60_RS15275 (WP_265901354.1, 311 aa), OOK60_RS16960 (WP_265901668.1, 298 aa)
- RpoE, DNA-directed RNA polymerase specialized sigma subunit, sigma24 family (COG1595): OOK60_RS00205 (WP_265902054.1, 219 aa), OOK60_RS12090 (WP_265900750.1, 185 aa)
- RpoZ, DNA-directed RNA polymerase, subunit K/omega (COG1758): OOK60_RS16075 (WP_265901506.1, 75 aa)
- FliA, DNA-directed RNA polymerase specialized sigma subunit (COG1191): OOK60_RS09435 (WP_265900271.1, 258 aa), OOK60_RS11755 (WP_265900694.1, 258 aa)
Not found in this genome: RpoE (COG3343), RpoEps (COG5503), RpoF (COG1460), RpoN (COG1508), RPB5 (COG2012), RPB7 (COG1095), RPB9 (COG1594), RPB11 (COG1761), RPC10 (COG1996)
